L-leucine biosynthesis in Brachybacterium alimentarium

Class: Amino-acid biosynthesis. Proteins placed by automatic annotation (unreviewed entries).

Sub-pathway: L-leucine from 3-methyl-2-oxobutanoate
Step 1 of 4: 2-isopropylmalate synthase (EC 2.3.3.13). Genes: leuA (CIK66_15055, A0A2A3YGY0), leuA (CIK66_07250, A0A2A3YKD8)
  3-methyl-2-oxobutanoate + acetyl-CoA + H2O = (2S)-2-isopropylmalate + CoA + H(+) [RHEA:21524]
Step 2 of 4: 3-isopropylmalate dehydratase (EC 4.2.1.33). Genes: leuC (CIK66_11410, A0A2A3YI46), leuD (CIK66_11415, A0A2A3YI97)
  (2R,3S)-3-isopropylmalate = (2S)-2-isopropylmalate [RHEA:32287]
Step 3 of 4: 3-isopropylmalate dehydrogenase (EC 1.1.1.85). Genes: leuB (CIK66_11325, A0A2A3YHU9)
  (2R,3S)-3-isopropylmalate + NAD(+) = 4-methyl-2-oxopentanoate + CO2 + NADH [RHEA:32271]
Step 4 of 4: branched-chain-amino-acid transaminase (EC 2.6.1.42). Genes: CIK66_11330 (A0A2A3YI20)
  L-isoleucine + 2-oxoglutarate = (S)-3-methyl-2-oxopentanoate + L-glutamate [RHEA:24801]
  L-leucine + 2-oxoglutarate = 4-methyl-2-oxopentanoate + L-glutamate [RHEA:18321]
  L-valine + 2-oxoglutarate = 3-methyl-2-oxobutanoate + L-glutamate [RHEA:24813]
